Lysine biosynthesis in Kosmotoga olearia TBF 19 5 1
Subsystem of EMBL GEMs Kosmotoga olearia TBF 19 5 1, a genome-scale metabolic model of Kosmotoga olearia TBF 19 5 1. It holds 4 reactions and 4 genes.
The model file names no subsystems; reactions are grouped by the subsystem or pathway that their identifiers have in BiGG, VMH, KEGG or MetaCyc, so a group may be only a fragment of its pathway.

1. Dihydrodipicolinate reductase (NADH) reversible, EC 1.3.1.26
   2,3-Dihydrodipicolinate + H+ + NADH <=> NAD+ + 2,3,4,5-Tetrahydrodipicolinate  (cytosol)
   Genes: WP_012744621.1

2. L-2,3,4,5-tetrahydrodipicolinate N2-acetyltransferase, EC 2.3.1.89
   Acetyl-CoA + H2O + 2,3,4,5-Tetrahydrodipicolinate => CoA + N-Acetyl-L-2-amino-6-oxopimelate  (cytosol)
   Genes: WP_012744620.1

3. E N-acetyl-L,L-diaminopimelate aminotransferase, EC 2.6.1.-
   L-Glutamate + N-Acetyl-L-2-amino-6-oxopimelate <=> 2-Oxoglutarate + N6-Acetyl-LL-2,6-diaminoheptanedioate  (cytosol)
   Genes: WP_012744613.1

4. N-acetyl-L,L-diaminopimelate deacetylase, EC 3.5.1.47
   H2O + N6-Acetyl-LL-2,6-diaminoheptanedioate <=> LL-2,6-Diaminoheptanedioate + Acetate  (cytosol)
   Genes: WP_012745036.1